A KEGG organism pathway
Organism: Chryseobacterium indoltheticum (Prokaryotes > Bacteria > Bacteroidota > Chryseobacterium)
Derived from the reference map by orthology, which does not show that the pathway is active here.

[Genes]
- EG358_18920: Ku protein [K10979]
- ligD (EG358_18930): DNA ligase D [K01971; EC 6.5.1.1]

This pathway is Non-homologous end-joining - Chryseobacterium indoltheticum.
KEGG pathway cil03450
Class: Genetic Information Processing > Replication and repair
